AGORA2 Enterococcus faecalis KB1: genome-scale metabolic model of Enterococcus faecalis KB1 (version 2.01)
AGORA2 reconstructs the metabolism of human-associated microbes: drafts from KBase/ModelSEED refined with the DEMETER pipeline (Heinken et al. 2023, PMID 36658342).

The model has 1179 reactions, 1025 metabolites and 710 genes. Metabolites by compartment: cytosol 873, extracellular space 152.

Subsystems (reactions, genes):
- Exchange/demand reaction: 167, 120
- Transport, extracellular: 158, 163
- Glycerophospholipid metabolism: 151, 22
- Fatty acid synthesis: 109, 7
- Nucleotide interconversion: 61, 31
- Cell wall biosynthesis: 57, 31
- Glycolysis/gluconeogenesis: 30, 37
- Ubiquinone and other terpenoid-quinone biosynthesis: 24, 6
- Pentose phosphate pathway: 24, 18
- Pyrimidine synthesis: 23, 17
- Folate metabolism: 21, 10
- Peptide metabolism: 18, 2
- Valine, leucine, and isoleucine metabolism: 17, 8
- Pyruvate metabolism: 17, 21
- Pyrimidine catabolism: 15, 11
- Arginine and proline metabolism: 14, 17
- Purine catabolism: 12, 13
- Aminosugar metabolism: 12, 15
- Methionine and cysteine metabolism: 12, 14
- Terpenoid backbone biosynthesis: 12, 6
- Purine synthesis: 11, 13
- Glycine, serine, alanine, and threonine metabolism: 11, 9
- Reactions with no subsystem: 11, 12
- NAD metabolism: 11, 10
- Galactose metabolism: 10, 14
- Vitamin B12 metabolism: 10, 0
- Starch and sucrose metabolism: 10, 11
- Fructose and mannose metabolism: 10, 9
- Inositol phosphate metabolism: 9, 6
- Lysine metabolism: 8, 4
- CoA synthesis: 8, 8
- Phenylalanine metabolism: 8, 10
- Citric acid cycle: 7, 5
- Heme synthesis: 7, 1
- Thiamine metabolism: 7, 7
- Pentose and glucuronate interconversions: 5, 5
- Urea cycle: 5, 4
- Alanine and aspartate metabolism: 5, 6
- Squalene and cholesterol synthesis: 5, 5
- Vitamin B2 metabolism: 5, 6
- Glutamate metabolism: 5, 4
- Propanoate metabolism: 4, 4
- Nucleotide salvage pathway: 4, 4
- Glutathione metabolism: 4, 4
- Cholesterol metabolism: 4, 5
- Tyrosine metabolism: 4, 4
- Vitamin B6 metabolism: 3, 3
- Fatty acid oxidation: 3, 5
- Butanoate metabolism: 3, 2
- Plant polysaccharide degradation: 3, 0
- ROS detoxification: 3, 3
- Biotin metabolism: 2, 5
- Nucleotide sugar metabolism: 2, 3
- tRNA Charging: 2, 1
- Unassigned: 2, 5
- Glyoxylate and dicarboxylate metabolism: 2, 1
- Benzoate degradation: 1, 1
- Aminobenzoate degradation: 1, 1
- Ascorbate and aldarate metabolism: 1, 1
- Tetrahydrobiopterin metabolism: 1, 1
- Miscellaneous: 1, 0
- Biosynthesis of siderophore group nonribosomal peptides: 1, 1
- Oxidative phosphorylation: 1, 1
- Lipoate metabolism: 1, 1
- Selenoamino acid metabolism: 1, 1
- Lipopolysaccharide biosynthesis: 1, 1
- Others: 1, 1
- Sulfur metabolism: 1, 2